Organism: Allostigmatella aurantiaca. Proteins placed by automatic annotation (unreviewed entries).

Member: diacylglycerol O-acyltransferase (EC 2.3.1.20). Genes: SAMN05444354_109114 (A0A1H7TQD5)
  an acyl-CoA + a 1,2-diacyl-sn-glycerol = a triacyl-sn-glycerol + CoA [RHEA:10868]

Pathway: triacylglycerol biosynthesis (glycerolipid metabolism) in Allostigmatella aurantiaca.
